Nitrogen metabolism in Pythium oligandrum

Class: Energy metabolism. Proteins placed by automatic annotation (unreviewed entries).

Other members. Genes: Poli38472_005008 (A0A8K1FGE7)
